RNA processing > RNA modification > thiolation > CTU1-URM1 pathway > sulfur carrier protein (URM1)
Oryza sativa Kitaake, MapMan bin assignment (PLAZA 5.0)

Identifier: 16.5.5.1.2
Parent bin: RNA processing > RNA modification > thiolation > CTU1-URM1 pathway

Genes assigned to this bin (1):
- OsKitaake07g135000
